# Amino sugar and nucleotide sugar metabolism - Aeromonas rivipollensis
KEGG pathway arv00520
Organism: Aeromonas rivipollensis (Prokaryotes > Bacteria > other Gammaproteobacteria > Aeromonas)
Projected from a reference pathway through KEGG orthologs, so not all of it need apply to this organism.
Class: Metabolism > Glycan biosynthesis and metabolism

UDP-MurNAc biosynthesis, Fru-6P => UDP-MurNAc (module M00995, complete in this genome)
1. D-Fructose 6-phosphate => D-Glucosamine 6-phosphate. L-Glutamine + D-Fructose 6-phosphate <=> L-Glutamate + D-Glucosamine 6-phosphate (R00768, EC 2.6.1.16). Catalysed by glutamine---fructose-6-phosphate transaminase (isomerizing): glmS (C7N77_04280).
2. D-Glucosamine 6-phosphate <=> alpha-D-Glucosamine 1-phosphate. alpha-D-Glucosamine 1-phosphate <=> D-Glucosamine 6-phosphate (R02060, EC 5.4.2.10). Catalysed by phosphoglucosamine mutase: C7N77_19830.
3. alpha-D-Glucosamine 1-phosphate => N-Acetyl-alpha-D-glucosamine 1-phosphate. Acetyl-CoA + alpha-D-Glucosamine 1-phosphate <=> CoA + N-Acetyl-alpha-D-glucosamine 1-phosphate (R05332, EC 2.3.1.157). Catalysed by bifunctional UDP-N-acetylglucosamine pyrophosphorylase / glucosamine-1-phosphate N-acetyltransferase: glmU (C7N77_04250).
4. N-Acetyl-alpha-D-glucosamine 1-phosphate => UDP-N-acetyl-alpha-D-glucosamine. UTP + N-Acetyl-alpha-D-glucosamine 1-phosphate <=> Diphosphate + UDP-N-acetyl-alpha-D-glucosamine (R00416, EC 2.7.7.23). Catalysed by bifunctional UDP-N-acetylglucosamine pyrophosphorylase / glucosamine-1-phosphate N-acetyltransferase: glmU.
5. UDP-N-acetyl-alpha-D-glucosamine => UDP-N-acetyl-3-(1-carboxyvinyl)-D-glucosamine. Phosphoenolpyruvate + UDP-N-acetyl-alpha-D-glucosamine <=> UDP-N-acetyl-3-(1-carboxyvinyl)-D-glucosamine + Orthophosphate (R00660, EC 2.5.1.7). Catalysed by UDP-N-acetylglucosamine 1-carboxyvinyltransferase: murA (C7N77_06070).
6. UDP-N-acetyl-3-(1-carboxyvinyl)-D-glucosamine => UDP-N-acetylmuramate. UDP-N-acetylmuramate + NAD+ <=> UDP-N-acetyl-3-(1-carboxyvinyl)-D-glucosamine + NADH + H+ (R03191, EC 1.3.1.98). Catalysed by UDP-N-acetylmuramate dehydrogenase: C7N77_05550. Alternatively: UDP-N-acetylmuramate + NADP+ <=> UDP-N-acetyl-3-(1-carboxyvinyl)-D-glucosamine + NADPH + H+ (R03192, EC 1.3.1.98). Catalysed by UDP-N-acetylmuramate dehydrogenase: C7N77_05550.

UDP-Glc biosynthesis, Glc => UDP-Glc (module M00549, complete in this genome)
1. alpha-D-Glucose => alpha-D-Glucose 6-phosphate. ATP + alpha-D-Glucose <=> ADP + alpha-D-Glucose 6-phosphate (R01786, EC 2.7.1.2). Catalysed by glucokinase: C7N77_10980. Alternatively: Polyphosphate + alpha-D-Glucose <=> Polyphosphate + alpha-D-Glucose 6-phosphate (R02189, EC 2.7.1.63). Catalysed by polyphosphate glucokinase: C7N77_08140.
2. alpha-D-Glucose 6-phosphate <=> D-Glucose 1-phosphate. D-Glucose 1-phosphate <=> alpha-D-Glucose 6-phosphate (R00959, EC 5.4.2.2). Catalysed by phosphoglucomutase: C7N77_18145.
3. D-Glucose 1-phosphate <=> UDP-glucose. UTP + D-Glucose 1-phosphate <=> Diphosphate + UDP-glucose (R00289, EC 2.7.7.9). Catalysed by UTP--glucose-1-phosphate uridylyltransferase: galU (C7N77_00095).

UDP-MurNAc biosynthesis, anhMurNAc => UDP-MurNAc (module M00996, complete in this genome)
1. 1,6-Anhydro-N-acetyl-beta-muramate => N-Acetylmuramic acid 6-phosphate. ATP + 1,6-Anhydro-N-acetyl-beta-muramate + H2O <=> ADP + N-Acetylmuramic acid 6-phosphate (R12755, EC 2.7.1.170). Catalysed by anhydro-N-acetylmuramic acid kinase: C7N77_18990.
2. N-Acetylmuramic acid 6-phosphate => N-Acetylmuramate. N-Acetylmuramic acid 6-phosphate + H2O <=> N-Acetylmuramate + Orthophosphate (R11785, EC 3.1.3.105). Catalysed by N-acetyl-D-muramate 6-phosphate phosphatase: C7N77_13840.
3. N-Acetylmuramate => N-Acetylmuramic acid alpha-1-phosphate. N-Acetylmuramate + ATP <=> N-Acetylmuramic acid alpha-1-phosphate + ADP (R11024, EC 2.7.1.221). Catalysed by N-acetylmuramate 1-kinase: C7N77_08270.
4. N-Acetylmuramic acid alpha-1-phosphate => UDP-N-acetylmuramate. N-Acetylmuramic acid alpha-1-phosphate + UTP <=> UDP-N-acetylmuramate + Diphosphate (R11025, EC 2.7.7.99). Catalysed by N-acetyl-alpha-D-muramate 1-phosphate uridylyltransferase: C7N77_08275.

GDP-Man biosynthesis, Fru-6P => GDP-Man (module M01000, complete in this genome)
1. D-Fructose 6-phosphate <=> D-Mannose 6-phosphate. D-Mannose 6-phosphate <=> D-Fructose 6-phosphate (R00772, EC 5.3.1.8). Catalysed by mannose-6-phosphate isomerase: manA (C7N77_10470).
2. D-Mannose 6-phosphate <=> D-Mannose 1-phosphate (R01818, EC 5.4.2.8). Catalysed by phosphomannomutase: C7N77_11060.
3. D-Mannose 1-phosphate <=> GDP-mannose. GTP + D-Mannose 1-phosphate <=> Diphosphate + GDP-mannose (R00885, EC 2.7.7.13). Catalysed by mannose-1-phosphate guanylyltransferase: C7N77_11050.

UDP-Gal biosynthesis, Gal => UDP-Gal (module M00554, complete in this genome)
1. alpha-D-Galactose => alpha-D-Galactose 1-phosphate. ATP + alpha-D-Galactose <=> ADP + alpha-D-Galactose 1-phosphate (R01092, EC 2.7.1.6). Catalysed by galactokinase: C7N77_05245.
2. alpha-D-Galactose 1-phosphate <=> UDP-alpha-D-galactose. UDP-glucose + alpha-D-Galactose 1-phosphate <=> D-Glucose 1-phosphate + UDP-alpha-D-galactose (R00955, EC 2.7.7.12). Catalysed by UDPglucose--hexose-1-phosphate uridylyltransferase: C7N77_05250.

UDP-GlcA/GalA biosynthesis, UDP-Glc => UDP-GlcA => UDP-GalA (module M00999, complete in this genome)
1. UDP-glucose => UDP-glucuronate. UDP-glucose + H2O + 2 NAD+ <=> UDP-glucuronate + 2 NADH + 2 H+ (R00286, EC 1.1.1.22). Catalysed by UDPglucose 6-dehydrogenase: C7N77_08325, C7N77_17340.
2. UDP-glucuronate <=> UDP-D-galacturonate (R01385, EC 5.1.3.6). Catalysed by UDP-glucuronate 4-epimerase: C7N77_08320.

Further reactions
- N-Acetyl-D-glucosamine => N-Acetyl-D-glucosamine 6-phosphate. ATP + N-Acetyl-D-glucosamine <=> ADP + N-Acetyl-D-glucosamine 6-phosphate (R01201, EC 2.7.1.59). Catalysed by N-acetylglucosamine kinase: C7N77_09615.
- UDP-glucose <=> UDP-alpha-D-galactose (R00291, EC 5.1.3.2). Catalysed by UDP-glucose 4-epimerase: galE (C7N77_05255), galE (C7N77_08900).
- D-Glucosamine 6-phosphate => D-Fructose 6-phosphate. D-Glucosamine 6-phosphate + H2O <=> D-Fructose 6-phosphate + Ammonia (R00765, EC 3.5.99.6). Catalysed by glucosamine-6-phosphate deaminase: C7N77_18225.
- Chitin => N-Acetyl-D-glucosamine. Chitin + H2O <=> N-Acetyl-D-glucosamine + Chitin (R01206, EC 3.2.1.14). Catalysed by chitinase: C7N77_08390.
- N-Acetyl-D-glucosamine 6-phosphate => D-Glucosamine 6-phosphate. N-Acetyl-D-glucosamine 6-phosphate + H2O <=> D-Glucosamine 6-phosphate + Acetate (R02059, EC 3.5.1.25). Catalysed by N-acetylglucosamine-6-phosphate deacetylase: C7N77_18230.
- N-Acetyl-D-glucosamine => N-Acetyl-D-glucosamine 6-phosphate. Protein N(pi)-phospho-L-histidine + N-Acetyl-D-glucosamine <=> Protein histidine + N-Acetyl-D-glucosamine 6-phosphate (R05199, EC 2.7.1.193). Catalysed by sugar PTS system EIIA component: C7N77_10120; N-acetylglucosamine PTS system EIICBA or EIICB component: C7N77_18220, C7N77_20065.
- N-Acetyl-D-glucosamine => N-Acetyl-alpha-D-glucosamine 1-phosphate. N-Acetyl-D-glucosamine + ATP <=> N-Acetyl-alpha-D-glucosamine 1-phosphate + ADP (R08968, EC 2.7.1.162, 2.7.1.-). Catalysed by N-acetylmuramate 1-kinase: C7N77_08270.
- D-Glucosamine => D-Glucosamine 6-phosphate. ATP + D-Glucosamine <=> ADP + D-Glucosamine 6-phosphate (R01961, EC 2.7.1.8). Catalysed by glucosamine kinase: C7N77_18890.
- Chitin => Chitobiose. Chitin + H2O <=> Chitobiose + Chitin (R02334, EC 3.2.1.14). Catalysed by chitinase: C7N77_08390.
- Chitobiose => N-Acetyl-D-glucosamine. Chitobiose + H2O <=> 2 N-Acetyl-D-glucosamine (R00022, EC 3.2.1.52). Catalysed by hexosaminidase: C7N77_18215, C7N77_18895.
- N-Acetylmuramate => N-Acetylmuramic acid 6-phosphate. N-Acetylmuramate + Protein N(pi)-phospho-L-histidine <=> N-Acetylmuramic acid 6-phosphate + Protein histidine (R08559, EC 2.7.1.192). Catalysed by sugar PTS system EIIA component: C7N77_10120.
- alpha-D-Glucose 6-phosphate <=> beta-D-Fructose 6-phosphate (R02740, EC 5.3.1.9). Catalysed by glucose-6-phosphate isomerase: C7N77_04740.
- alpha-D-Glucose 6-phosphate <=> D-Fructose 6-phosphate (R13199, EC 5.3.1.9). Catalysed by glucose-6-phosphate isomerase: C7N77_04740.
- D-Glucose 1-phosphate <=> ADP-glucose. ATP + D-Glucose 1-phosphate <=> Diphosphate + ADP-glucose (R00948, EC 2.7.7.27). Catalysed by glucose-1-phosphate adenylyltransferase: glgC (C7N77_06810), glgC (C7N77_16115), glgC (C7N77_11830).
- GDP-L-fucose <=> GDP-4-dehydro-6-deoxy-D-mannose. GDP-L-fucose + NADP+ <=> GDP-4-dehydro-6-deoxy-D-mannose + NADPH + H+ (R05692, EC 1.1.1.271). Catalysed by GDP-L-fucose synthase: C7N77_11040.
- D-Fructose => D-Fructose 6-phosphate. ATP + D-Fructose <=> ADP + D-Fructose 6-phosphate (R00760, EC 2.7.1.4). Catalysed by fructokinase: C7N77_06630, C7N77_10580, C7N77_07330.
- D-Glucose => alpha-D-Glucose 6-phosphate. Protein N(pi)-phospho-L-histidine + D-Glucose <=> Protein histidine + alpha-D-Glucose 6-phosphate (R02738, EC 2.7.1.199). Catalysed by sugar PTS system EIIA component: C7N77_10120; glucose PTS system EIICB or EIICBA component: C7N77_07230, C7N77_09215.

Other genes on the map
- pseB (C7N77_17125): UDP-N-acetylglucosamine 4,6-dehydratase (inverting) [K15894; EC 4.2.1.115]
- pseH (C7N77_17155): UDP-4-amino-4,6-dideoxy-N-acetyl-beta-L-altrosamine N-acetyltransferase [K15896; EC 2.3.1.202]
- pseI (C7N77_17160): pseudaminic acid synthase [K15898; EC 2.5.1.97]
- C7N77_17325: hypothetical protein [K18431; EC 2.7.7.82]
- gmd (C7N77_11035): GDP-mannose 4,6-dehydratase [K01711; EC 4.2.1.47]

Modules complete in this genome
- UDP-Glc biosynthesis, Glc => UDP-Glc (M00549)
- UDP-Gal biosynthesis, Gal => UDP-Gal (M00554)
- UDP-GlcNAc biosynthesis, prokaryotes, Fru-6P => UDP-GlcNAc (M00909)
- UDP-MurNAc biosynthesis, Fru-6P => UDP-MurNAc (M00995)
- UDP-GlcA/GalA biosynthesis, UDP-Glc => UDP-GlcA => UDP-GalA (M00999)
- UDP-MurNAc biosynthesis, anhMurNAc => UDP-MurNAc (M00996)
- GDP-Man biosynthesis, Fru-6P => GDP-Man (M01000)
